Organism: Mangrovihabitans endophyticus. Proteins placed by automatic annotation (unreviewed entries).

Sub-pathway: UDP from UMP (UMPK route)
Step 1 of 1: UMP kinase (EC 2.7.4.22). Genes: pyrH (GCM10012284_24880, A0A8J3BZR2)
  UMP + ATP = UDP + ADP [RHEA:24400]

Sub-pathway: CTP from UDP
Step 2 of 2: CTP synthase (glutamine hydrolyzing) (EC 6.3.4.2). Genes: pyrG (GCM10012284_58910, A0A8J3FRE8)
  UTP + L-glutamine + ATP + H2O = CTP + L-glutamate + ADP + phosphate + 2 H(+) [RHEA:26426]
  UTP + NH4(+) + ATP = CTP + ADP + phosphate + 2 H(+) [RHEA:16597]
  L-glutamine + H2O = L-glutamate + NH4(+) [RHEA:15889]

Pathway: CTP biosynthesis via de novo pathway (pyrimidine metabolism) in Mangrovihabitans endophyticus.
